EMBL GEMs Thioclava marina 11 10 0 13: TCA cycle
Organism: Thioclava marina 11 10 0 13
3 reactions and 5 genes.
The model file names no subsystems; reactions are grouped by the subsystem or pathway that their identifiers have in BiGG, VMH, KEGG or MetaCyc, so a group may be only a fragment of its pathway.

1. Pyruvate carboxylase (PC), EC 6.4.1.1
   ATP + Bicarbonate + Pyruvate => ADP + H+ + Oxaloacetate + Phosphate  (cytosol)
   Genes: WP_093470110.1

2. Pyruvate dehydrogenase (dihydrolipoamide dehydrogenase) reversible (PDHcr), EC 1.8.1.4
   NAD+ + Dihydrolipoamide => H+ + NADH + Lipoamide  (cytosol)
   Genes: WP_078573494.1 or WP_078574100.1 or WP_078574457.1

3. Oxoglutarate dehydrogenase (lipoamide) (AKGDa), EC 1.2.4.2
   2-Oxoglutarate + H+ + Lipoamide <=> CO2 + S Succinyldihydrolipoamide  (cytosol)
   Genes: WP_078529947.1